CRISPR-Cas system in Truepera radiovictrix DSM 17093

Genome GCF_000092425.1 (Deinococcota); 18 of 46 orthologous groups present.

- Cas3, CRISPR-Cas type I system-associated endonuclease/helicase Cas3 (COG1203): TRAD_RS08225 (WP_148221211.1, 768 aa), TRAD_RS11500 (WP_013178785.1, 896 aa)
- Cmr4, CRISPR-Cas system type III CMR-effector complex subunit Cmr4, RAMP superfamily Cas7 group (COG1336): TRAD_RS07185 (WP_013177940.1, 263 aa), TRAD_RS08260 (WP_041947203.1, 269 aa)
- Cas2, CRISPR/Cas system-associated endoribonuclease Cas2 (COG1343): TRAD_RS02165 (WP_013176945.1, 89 aa), TRAD_RS08295 (WP_013178159.1, 96 aa)
- Cas10, CRISPR/Cas system-associated protein Cas10, large subunit of type III CRISPR-Cas systems, contains HD superfamily nuclease domain (COG1353): TRAD_RS07175 (WP_013177938.1, 646 aa), TRAD_RS08250 (WP_013178150.1, 475 aa)
- Cmr1, CRISPR-Cas system type III CMR-effector complex subunit Cmr1, RAMP superfamily Cas7 group (COG1367): TRAD_RS07170 (WP_013177937.1, 419 aa), TRAD_RS08245 (WP_013178149.1, 413 aa)
- Cas4, CRISPR/Cas system-associated exonuclease Cas4, RecB family (COG1468): TRAD_RS08285 (WP_013178157.1, 214 aa)
- Cas1, CRISPR-Cas system-associated integrase Cas1 (COG1518): TRAD_RS02170 (WP_221401639.1, 328 aa), TRAD_RS08290 (WP_013178158.1, 343 aa), TRAD_RS11465 (WP_013178778.1, 320 aa)
- Cmr6, CRISPR/Cas system CMR subunit Cmr6, Cas7 group, RAMP superfamily (COG1604): TRAD_RS07195 (WP_013177942.1, 346 aa), TRAD_RS08270 (WP_013178154.1, 354 aa)
- Cas5, CRISPR/Cas system-associated protein Cas5, RAMP superfamily (COG1688): TRAD_RS11475 (WP_013178780.1, 230 aa)
- Cmr3, CRISPR-Cas system type III CMR-effector complex subunit Cmr3, RAMP superfamily Cas5 group (COG1769): TRAD_RS07180 (WP_013177939.1, 360 aa), TRAD_RS08255 (WP_013178151.1, 385 aa)
- Cmr5, CRISPR-Cas system type III CMR-effector complex small subunit Cmr5 (COG3337): TRAD_RS07190 (WP_013177941.1, 128 aa), TRAD_RS08265 (WP_013178153.1, 134 aa)
- Cas7, CRISPR-Cas system type I effector complex subunit Cas7,  RAMP superfamily (COG3649): TRAD_RS08240 (WP_013178148.1, 299 aa)
- Csm6, CRISPR-Cas system-associated protein Csm6, contains CARF domain (COG4006): TRAD_RS08280 (WP_013178156.1, 347 aa)
- Cas6a, CRISPR/Cas system endoribonuclease Cas6, RAMP superfamily (COG5551): TRAD_RS02190 (WP_013176949.1, 247 aa)
- Cas6e, CRISPR-Cas system endoribonuclease Cas6e, RAMP superfamily (COG5934): TRAD_RS11480 (WP_013178781.1, 392 aa)
- Cas8c, CRISPR-Cas system type I-C effector complex large subunit Cas8c (COG5941): TRAD_RS08235 (WP_013178147.1, 620 aa)
- Cas8e, CRISPR-Cas system type I-E effector complex large subunit Cas8e (COG5942): TRAD_RS11490 (WP_013178783.1, 512 aa)
- Cse2gr11, CRISPR-Cas system type I-E effector complex small subunit Cse2 (COG5949): TRAD_RS11485 (WP_013178782.1, 196 aa)
Not found in this genome: Csm5 (COG1332), Csm3 (COG1337), Csm2 (COG1421), Csx1 (COG1517), Csm4 (COG1567), Cas6 (COG1583), Cas7 (COG1857), Cas3 (COG2254), Csa3 (COG3415), Cas9 (COG3513), Cas4 (COG4343), Cas10d (COG5930), Cas12a (COG5931), Cas3f (COG5932), Cas5f (COG5933), Cas6f (COG5935), Cas7f (COG5936), Cas8a4 (COG5937), Cas8b1 (COG5938), Cas8b2 (COG5939), Cas8b3 (COG5940), Cas8f (COG5943), Cas8g1 (COG5944), Csb1gr7 (COG5945), Csb5gr5 (COG5946), Csc1gr5 (COG5947), Csc2gr7 (COG5948), Csx10gr5 (COG5950)
